Organism: Mycobacterium engbaekii. Proteins placed by automatic annotation (unreviewed entries).

Member: aconitate hydratase (EC 4.2.1.3); 2-methylisocitrate dehydratase (EC 4.2.1.99). Genes: acnA (AWC02_19005, A0A1X1T7D2), acnA (AWC02_11380, A0A1X1TP27)
  citrate = D-threo-isocitrate [RHEA:10336]
  (2S,3R)-3-hydroxybutane-1,2,3-tricarboxylate = 2-methyl-cis-aconitate + H2O [RHEA:17941]
Member: methylisocitrate lyase (EC 4.1.3.30). Genes: AWC02_01600 (A0A1X1UAH3)
  (2S,3R)-3-hydroxybutane-1,2,3-tricarboxylate = pyruvate + succinate [RHEA:16809]
Member: 2-methylisocitrate dehydratase (EC 4.2.1.99). Genes: leuC (AWC02_19910, A0A1X1T507)
  (2S,3R)-3-hydroxybutane-1,2,3-tricarboxylate = 2-methyl-cis-aconitate + H2O [RHEA:17941]

Pathway: propanoate degradation (organic acid metabolism) in Mycobacterium engbaekii.
